AMP biosynthesis via salvage pathway in Apibacter muscae

Class: Purine metabolism. Proteins placed by automatic annotation (unreviewed entries).

Sub-pathway: AMP from ADP
Step 1 of 1: adenylate kinase (EC 2.7.4.3). Genes: adk (ETU09_09145, A0A563D8W3)
  AMP + ATP = 2 ADP [RHEA:12973]

Sub-pathway: AMP from adenine
Step 1 of 1: adenine phosphoribosyltransferase (EC 2.4.2.7). Genes: apt (ETU09_07040, A0A563DDI4)
  AMP + diphosphate = 5-phospho-alpha-D-ribose 1-diphosphate + adenine [RHEA:16609]
